# Nonribosomal peptide structures - Paucilactobacillus nenjiangensis
KEGG pathway lnn01054
Organism: Paucilactobacillus nenjiangensis (Prokaryotes > Bacteria > Bacilli > Paucilactobacillus)
Genes are placed on KEGG's reference pathway by orthology. The organism may not use every step.
Class: Metabolism > Metabolism of terpenoids and polyketides

[Genes]
  F0161_10995: amino acid racemase [K01779; EC 5.1.1.13]
